Protein modification > phosphorylation > TKL protein kinase superfamily > protein kinase (LRR-XI)
Glycine max, MapMan bin assignment (MapMan store resource 533)

Identifier: 18.4.1.11
Parent bin: Protein modification > phosphorylation > TKL protein kinase superfamily

Genes assigned to this bin (63):
NARK, LOC100809695, LOC100793873, LOC100813139, LOC100802880, LOC100818541, LOC100803075, LOC100527209, LOC100805792, RLK1, LOC100810256, LOC100788430, LOC100815103, LOC100782323, LOC100818311, LOC100819046, LOC100807838, RLK2, LOC100777118, LOC100811284, LOC100801652, LOC100812406, LOC100796415, LOC100808284, LOC100785822,
LOC100807225, LOC100819611, LOC100816158, LOC100777902, LOC100789665, LOC100813889, LOC100819887, LOC100778064, LOC100778128, LOC100792614, LOC100794428, LOC100779939, LOC100776180, LOC100779554, LOC100775762, LOC100814382, LOC100792943, LOC100815339, LOC100789704, LOC100809356, LOC100778035, LOC100817655, LOC100305363, LOC100801889, LOC100794698,
LOC100776936, LOC100785174, RLK3, LOC100813189, LOC100817339, LOC100778032, LOC100797153, CLV1A, LOC100811489, LOC100804889, LOC100499646, LOC100780101, LOC100802056
